# Pentose and glucuronate interconversions - Rhizobium laguerreae
KEGG pathway rlw00040
Organism: Rhizobium laguerreae (Prokaryotes > Bacteria > Alphaproteobacteria > Rhizobium)
The steps and any description are KEGG's general ones. This genome's genes are matched to them by orthology.
Class: Metabolism > Carbohydrate metabolism

[Glucuronate degradation, glucuronate => pyruvate + glyceraldehyde-3P (module M00061, complete in this genome)]
1) D-Glucuronate <=> D-Fructuronate (R01482, EC 5.3.1.12). Catalysed by glucuronate isomerase: uxaC (RlegWSM1455_21940).
2) D-Fructuronate <=> D-Mannonate. D-Mannonate + NAD+ <=> D-Fructuronate + NADH + H+ (R02454, EC 1.1.1.57). Catalysed by fructuronate reductase: RlegWSM1455_21935.
3) D-Mannonate <=> 2-Dehydro-3-deoxy-D-gluconate. D-Mannonate <=> 2-Dehydro-3-deoxy-D-gluconate + H2O (R05606, EC 4.2.1.8). Catalysed by mannonate dehydratase: uxuA (RlegWSM1455_31690), RlegWSM1455_09385.
4) 2-Dehydro-3-deoxy-D-gluconate <=> 2-Dehydro-3-deoxy-6-phospho-D-gluconate. ATP + 2-Dehydro-3-deoxy-D-gluconate <=> ADP + 2-Dehydro-3-deoxy-6-phospho-D-gluconate (R01541, EC 2.7.1.45). Catalysed by 2-dehydro-3-deoxygluconokinase: RlegWSM1455_15610.
5) 2-Dehydro-3-deoxy-6-phospho-D-gluconate <=> Pyruvate + D-Glyceraldehyde 3-phosphate. 2-Dehydro-3-deoxy-6-phospho-D-gluconate <=> D-Glyceraldehyde 3-phosphate + Pyruvate (R05605, EC 4.1.2.14). Catalysed by 2-dehydro-3-deoxyphosphogluconate aldolase / (4S)-4-hydroxy-2-oxoglutarate aldolase: RlegWSM1455_18675.

[Further reactions]
* UDP-glucose <=> UDP-glucuronate. UDP-glucose + H2O + 2 NAD+ <=> UDP-glucuronate + 2 NADH + 2 H+ (R00286, EC 1.1.1.22). Catalysed by UDPglucose 6-dehydrogenase: RlegWSM1455_16250.
* Xylitol <=> D-Xylulose. Xylitol + NAD+ <=> D-Xylulose + NADH + H+ (R01896, EC 1.1.1.14, 1.1.1.9). Catalysed by L-iditol 2-dehydrogenase: RlegWSM1455_01405; D-xylulose reductase: RlegWSM1455_30475.
* D-Xylulose <=> D-Xylulose 5-phosphate. ATP + D-Xylulose <=> ADP + D-Xylulose 5-phosphate (R01639, EC 2.7.1.17). Catalysed by xylulokinase: xylB (RlegWSM1455_18745), RlegWSM1455_33350.
* D-Glucose 1-phosphate => UDP-glucose. UTP + D-Glucose 1-phosphate <=> Diphosphate + UDP-glucose (R00289, EC 2.7.7.9). Catalysed by UTP--glucose-1-phosphate uridylyltransferase: galU (RlegWSM1455_18265).
* D-Galacturonate <=> D-Tagaturonate (R01983, EC 5.3.1.12). Catalysed by glucuronate isomerase: uxaC.
* 3-Dehydro-L-gulonate => 3-Dehydro-L-gulonate 6-phosphate. 3-Dehydro-L-gulonate + ATP <=> 3-Dehydro-L-gulonate 6-phosphate + ADP (R07127, EC 2.7.1.53). Catalysed by L-xylulokinase: RlegWSM1455_24470, RlegWSM1455_29035.
* L-Xylulose <=> L-Xylulose 5-phosphate. ATP + L-Xylulose <=> ADP + L-Xylulose 5-phosphate (R01901, EC 2.7.1.53). Catalysed by L-xylulokinase: RlegWSM1455_24470, RlegWSM1455_29035.
* L-Xylulose <=> L-Lyxose (R01906, EC 5.3.1.-). Catalysed by L-rhamnose isomerase / sugar isomerase: rhaI (RlegWSM1455_30620).
* D-Xylonate <=> 2-Dehydro-3-deoxy-D-xylonate. D-Xylonate <=> 2-Dehydro-3-deoxy-D-xylonate + H2O (R02429, EC 4.2.1.82). Catalysed by xylonate dehydratase: RlegWSM1455_16860.
* 2,5-Dioxopentanoate => 2-Oxoglutarate. 2,5-Dioxopentanoate + NADP+ + H2O <=> 2-Oxoglutarate + NADPH + H+ (R00264, EC 1.2.1.26). Catalysed by 2,5-dioxopentanoate dehydrogenase: RlegWSM1455_24695, RlegWSM1455_09150.
* 2,5-Dioxopentanoate => 2-Oxoglutarate. 2,5-Dioxopentanoate + NAD+ + H2O <=> 2-Oxoglutarate + NADH + H+ (R11768, EC 1.2.1.-). Catalysed by alpha-ketoglutaric semialdehyde dehydrogenase: RlegWSM1455_15910.
* D-Xylose <=> D-Xylulose (R01432, EC 5.3.1.5). Catalysed by xylose isomerase: xylA (RlegWSM1455_18740).
* D-Xylulose <=> D-Lyxose (R01898, EC 5.3.1.15). Catalysed by D-lyxose ketol-isomerase: RlegWSM1455_01390.
* 5-Dehydro-4-deoxy-D-glucuronate <=> (4S)-4,6-Dihydroxy-2,5-dioxohexanoate (R04383, EC 5.3.1.17). Catalysed by 4-deoxy-L-threo-5-hexosulose-uronate ketol-isomerase: kduI (RlegWSM1455_31175).
* 4-Deoxy-L-threo-hex-4-enopyranuronate <=> 5-Dehydro-4-deoxy-D-glucuronate (R13196, EC 4.2.99.25). Catalysed by unsaturated pyranuronate lyase: RlegWSM1455_30500.
* 2-Dehydro-3-deoxy-D-gluconate <=> (4S)-4,6-Dihydroxy-2,5-dioxohexanoate. 2-Dehydro-3-deoxy-D-gluconate + NAD+ <=> (4S)-4,6-Dihydroxy-2,5-dioxohexanoate + NADH + H+ (R01542, EC 1.1.1.127). Catalysed by 2-dehydro-3-deoxy-D-gluconate 5-dehydrogenase: kduD (RlegWSM1455_31170).
* D-Ribulose 5-phosphate <=> D-Xylulose 5-phosphate (R01529, EC 5.1.3.1). Catalysed by ribulose-phosphate 3-epimerase: RlegWSM1455_24085, rpe (RlegWSM1455_10745).
* D-Ribulose <=> D-Ribulose 5-phosphate. ATP + D-Ribulose <=> ADP + D-Ribulose 5-phosphate (R01526, EC 2.7.1.47). Catalysed by D-ribulokinase: RlegWSM1455_18895, RlegWSM1455_31950.
* L-Arabinose <=> L-Ribulose (R01761, EC 5.3.1.4). Catalysed by L-arabinose isomerase: RlegWSM1455_01310.
* Ribitol <=> D-Ribulose. Ribitol + NAD+ <=> D-Ribulose + NADH + H+ (R01895, EC 1.1.1.56). Catalysed by ribitol 2-dehydrogenase: RlegWSM1455_01370, RlegWSM1455_34210.

[Modules complete in this genome]
* Glucuronate degradation, glucuronate => pyruvate + glyceraldehyde-3P (M00061)
